A KEGG organism pathway
Organism: Mus musculus (house mouse) (Eukaryotes > Animals > Mammals > Rodents)

Interactions and regulation
  Key: -> activation, -| inhibition, => induced expression, =| repressed expression, --- binding, -+- dissociation, ..> indirect effect, -/- lost interaction, ... state change.
  Crh -> Crhr1/Crhr2
  Crhr1/Crhr2 -> Gnas
  Gnas -> Adcy4 group (Adcy4, Adcy3, Adcy6, Adcy7, Adcy8, Adcy9, Adcy2, Adcy5, Adcy1)
  Adcy4 group -> 3',5'-Cyclic AMP
  3',5'-Cyclic AMP -> Prkaca/Prkacb
  Prkaca/Prkacb -> Cacna1c group (Cacna1c, Cacna1d, Cacna1s, Cacna1f)
  Prkaca/Prkacb -> Rap1a/Rap1b; Atf2 group (Atf2, Atf4, Creb1, Creb3, Atf6b, Creb3l2, Creb3l3, Creb5, Creb3l1, Creb3l4) (phosphorylation)
  Rap1a/Rap1b -> Braf
  Braf -> Map2k1/Map2k2 (phosphorylation)
  Map2k1/Map2k2 -> Mapk1/Mapk3 (phosphorylation)
  Mapk1/Mapk3 -> Nr4a1 (phosphorylation)
  Nr4a1 => Pomc
  Atf2 group => Pomc
  the complex of Men1 + Wdr5 group (Wdr5, Rbbp5, Kmt2a, Ash2l, Kmt2d, Wdr5b) => Cdkn2c; Cdkn2b; Cdkn2a; Cdkn1b
  Cdkn2a -| the complex of Ccnd1 + Cdk4/Cdk6
  the complex of Ccnd1 + Cdk4/Cdk6 phosphorylates Rb1
  Rb1 -/- E2f1/E2f3/E2f2
  Cdkn2b -| the complex of Ccnd1 + Cdk4/Cdk6
  Cdkn2c -| the complex of Ccnd1 + Cdk4/Cdk6
  Cdkn1b -| the complex of Cdk2 + Ccne1/Ccne2
  the complex of Cdk2 + Ccne1/Ccne2 phosphorylates Rb1
  Rasd1 -/- Gnai1/Gnai2/Gnai3
  Gnai1/Gnai2/Gnai3 -| Adcy4 group
  Calcium cation -> Camk2d group (Camk2d, Camk2a, Camk2b, Camk2g)
  Camk2d group -> Rap1a/Rap1b
  2,3,7,8-Tetrachlorodibenzodioxin --- the complex of Ahr + Aipl1/Aip
  the complex of Ahr + Arnt => Cdkn1b
  Cdkn1a -| the complex of Cdk2 + Ccne1/Ccne2
  Usp8 -> Egfr
  Egfr -> Mapk1/Mapk3 (indirect effect)
  Pomc -> the complex of Mrap + Mc2r
  Agt -> Agtr1a/Agtr1b
  Agtr1a/Agtr1b -> Gna11/Gnaq
  Gna11/Gnaq -> Plcb1 group (Plcb1, Plcb2, Plcb3, Plcb4)
  Plcb1 group -> D-myo-Inositol 1,4,5-trisphosphate
  D-myo-Inositol 1,4,5-trisphosphate -> Itpr1/Itpr2/Itpr3
  Mc2r -> Gnas
  Prkaca/Prkacb -| Kcnk2
  Prkaca/Prkacb -> Nr5a1; Nr4a1; Sp1; Pbx1; Atf2 group
  Nr5a1 => Cyp11b1/Cyp11b2; Cyp17a1; Star; Nceh1
  Atf2 group => Star; Cyp11b1/Cyp11b2; Cyp17a1; Nceh1
  Pbx1 => Cyp11b1/Cyp11b2; Cyp17a1; Star; Nceh1
  Sp1 => Cyp11b1/Cyp11b2; Cyp17a1; Star; Nceh1
  Nr4a1 => Cyp11b1/Cyp11b2; Cyp17a1; Star; Nceh1
  Calcium cation -| Kcnk2
  Wnt8a group (Wnt8a, Wnt9a, Wnt1, Wnt10a, Wnt10b, Wnt11, Wnt9b, Wnt2, Wnt2b, Wnt3, Wnt3a, Wnt4, Wnt5a, Wnt5b, Wnt6, Wnt7a, Wnt7b, Wnt8b, Wnt16) -> Fzd1 group (Fzd1, Fzd3, Fzd4, Fzd5, Fzd6, Fzd7, Fzd8, Fzd9, Fzd2, Fzd10)
  Fzd1 group -> Dvl1/Dvl2/Dvl3
  Dvl1/Dvl2/Dvl3 -| Gsk3b
  Gsk3b -| the complex of Apc/Apc2 + Axin1/Axin2 + Ctnnb1 (phosphorylation)
  the complex of Apc/Apc2 + Axin1/Axin2 + Ctnnb1 -> Lef1 group (Lef1, Tcf7, Tcf7l1, Tcf7l2)

Genes
  Hsd3b8 (100043456): hydroxy-delta-5-steroid dehydrogenase, 3 beta- and steroid delta-isomerase-like [K00070; EC 1.1.1.145, 5.3.3.1]
  Hsd3b9 (100043461): NADPH-dependent 3-keto-steroid reductase Hsd3b4 [K00070; EC 1.1.1.145, 5.3.3.1]
  Adcy4 (104110): adenylate cyclase type 4 [K08044; EC 4.6.1.1]
  Adcy3 (104111): adenylate cyclase type 3 isoform 1 [K08043; EC 4.6.1.1]
  Camk2d (108058): calcium/calmodulin-dependent protein kinase type II subunit delta isoform 2 [K04515; EC 2.7.11.17]
  Orai1 (109305): calcium release-activated calcium channel protein 1 [K16056]
  Braf (109880): serine/threonine-protein kinase B-raf [K04365; EC 2.7.11.1]
  Rap1a (109905): ras-related protein Rap-1A [K04353]
  Cyp11b1 (110115): cytochrome P450, family 11, subfamily b, polypeptide 1 [K00497; EC 1.14.15.4]
  Aipl1 (114230): aryl-hydrocarbon-interacting protein-like 1 [K17767]
  Adcy6 (11512): adenylate cyclase type 6 isoform 2 [K08046; EC 4.6.1.1]
  Adcy7 (11513): adenylate cyclase type 7 [K08047; EC 4.6.1.1]
  Adcy8 (11514): adenylate cyclase type 8 isoform 1 [K08048; EC 4.6.1.1]
  Adcy9 (11515): adenylate cyclase type 9 isoform 1 [K08049; EC 4.6.1.1]
  Agt (11606): angiotensinogen precursor [K09821]
  Agtr1a (11607): type-1 angiotensin II receptor A [K04166]
  Agtr1b (11608): type-1 angiotensin II receptor B [K04166]
  Ahr (11622): aryl hydrocarbon receptor isoform 2 [K09093]
  Aip (11632): AH receptor-interacting protein [K17767]
  Apc (11789): adenomatous polyposis coli protein isoform 2 [K02085]
  Arnt (11863): aryl hydrocarbon receptor nuclear translocator isoform a [K09097]
  Atf2 (11909): cyclic AMP-dependent transcription factor ATF-2 isoform 1 [K04450]
  Atf4 (11911): cyclic AMP-dependent transcription factor ATF-4 [K04374]
  Axin1 (12005): axin-1 isoform 2 [K02157]
  Axin2 (12006): axin-2 [K04385]
  Cacna1c (12288): voltage-dependent L-type calcium channel subunit alpha-1C isoform 2 [K04850]
  Cacna1d (12289): voltage-dependent L-type calcium channel subunit alpha-1D isoform 3 [K04851]
  Cacna1g (12291): voltage-dependent T-type calcium channel subunit alpha-1G isoform b [K04854]
  Cacna1s (12292): voltage-dependent L-type calcium channel subunit alpha-1S isoform 2 [K04857]
  Camk2a (12322): calcium/calmodulin-dependent protein kinase type II subunit alpha isoform 2 [K04515; EC 2.7.11.17]
  Camk2b (12323): calcium/calmodulin-dependent protein kinase type II subunit beta isoform 2 [K04515; EC 2.7.11.17]
  Camk2g (12325): calcium/calmodulin-dependent protein kinase type II subunit gamma isoform 1 [K04515; EC 2.7.11.17]
  Ctnnb1 (12387): catenin beta-1 [K02105]
  Ccnd1 (12443): G1/S-specific cyclin-D1 isoform 2 [K04503]
  Ccne1 (12447): G1/S-specific cyclin-E1 [K06626]
  Ccne2 (12448): G1/S-specific cyclin-E2 isoform 1 [K06626]
  Cdk2 (12566): cyclin-dependent kinase 2 isoform 1 [K02206; EC 2.7.11.22]
  Cdk4 (12567): cyclin-dependent kinase 4 isoform 1 [K02089; EC 2.7.11.22]
  Cdk6 (12571): cyclin-dependent kinase 6 [K02091; EC 2.7.11.22]
  Cdkn1a (12575): cyclin-dependent kinase inhibitor 1 [K06625]
  Cdkn1b (12576): cyclin-dependent kinase inhibitor 1B [K06624]
  Cdkn2a (12578): cyclin-dependent kinase inhibitor 2A isoform p19ARF [K06621]
  Cdkn2b (12579): cyclin-dependent kinase 4 inhibitor B [K04685]
  Cdkn2c (12580): cyclin-dependent kinase 4 inhibitor C [K06622]
  Creb1 (12912): cyclic AMP-responsive element-binding protein 1 isoform A [K05870]
  Creb3 (12913): cyclic AMP-responsive element-binding protein 3 [K09048]
  Atf6b (12915): cyclic AMP-dependent transcription factor ATF-6 beta [K09049]
  Crh (12918): corticoliberin preproprotein [K05256]
  Crhr1 (12921): corticotropin-releasing factor receptor 1 isoform 1 precursor [K04578]
  Crhr2 (12922): corticotropin-releasing factor receptor 2 isoform 3 precursor [K04579]
  Cyp11a1 (13070): cholesterol side-chain cleavage enzyme, mitochondrial isoform 1 precursor [K00498; EC 1.14.15.6]
  Cyp11b2 (13072): cytochrome P450 11B2, mitochondrial [K00497; EC 1.14.15.4]
  Cyp17a1 (13074): steroid 17-alpha-hydroxylase/17,20 lyase precursor [K00512; EC 1.14.14.19, 1.14.14.32]
  Cyp21a1 (13079): steroid 21-hydroxylase precursor [K00513; EC 1.14.14.16]
  Dvl1 (13542): segment polarity protein dishevelled homolog DVL-1 isoform 1 [K02353]
  Dvl2 (13543): segment polarity protein dishevelled homolog DVL-2 [K02353]
  Dvl3 (13544): segment polarity protein dishevelled homolog DVL-3 isoform 1 [K02353]
  E2f1 (13555): transcription factor E2F1 isoform a [K17454]
  E2f3 (13557): transcription factor E2F3 isoform E2f3a [K06620]
  Egfr (13649): epidermal growth factor receptor isoform 1 precursor [K04361; EC 2.7.10.1]
  Wdr5 (140858): WD repeat-containing protein 5 [K14963]
  Fh1 (14194): fumarate hydratase, mitochondrial precursor [K01679; EC 4.2.1.2]
  Fzd1 (14362): frizzled-1 precursor [K02432]
  Fzd3 (14365): frizzled-3 precursor [K02329]
  Fzd4 (14366): frizzled-4 precursor [K02354]
  Fzd5 (14367): frizzled-5 precursor [K02375]
  Fzd6 (14368): frizzled-6 isoform 1 precursor [K02376]
  Fzd7 (14369): frizzled-7 precursor [K02432]
  Fzd8 (14370): frizzled-8 precursor [K02375]
  Fzd9 (14371): frizzled-9 precursor [K02842]
  Gna11 (14672): guanine nucleotide-binding protein subunit alpha-11 [K04635]
  Gnai1 (14677): guanine nucleotide-binding protein G(i) subunit alpha-1 [K04630]
  Gnai2 (14678): guanine nucleotide-binding protein G(i) subunit alpha-2 [K04630]
  Gnai3 (14679): guanine nucleotide-binding protein G(i) subunit alpha-3 [K04630]
  Gnaq (14682): guanine nucleotide-binding protein G(q) subunit alpha [K04634]
  Gnas (14683): protein GNAS isoform XLas [K04632]
  Nr4a1 (15370): nuclear receptor subfamily 4 group A member 1 [K04465]
  Hsd3b1 (15492): 3 beta-hydroxysteroid dehydrogenase/Delta 5-->4-isomerase type 1 [K00070; EC 1.1.1.145, 5.3.3.1]
  Hsd3b2 (15493): 3 beta-hydroxysteroid dehydrogenase/Delta 5-->4-isomerase type 2 [K00070; EC 1.1.1.145, 5.3.3.1]
  Hsd3b3 (15494): 3 beta-hydroxysteroid dehydrogenase/Delta 5-->4-isomerase type 3 isoform 1 [K00070; EC 1.1.1.145, 5.3.3.1]
  Hsd3b4 (15495): NADPH-dependent 3-keto-steroid reductase Hsd3b4 [K00070; EC 1.1.1.145, 5.3.3.1]
  Hsd3b5 (15496): NADPH-dependent 3-keto-steroid reductase Hsd3b5 [K00070; EC 1.1.1.145, 5.3.3.1]
  Hsd3b6 (15497): 3 beta-hydroxysteroid dehydrogenase/Delta 5-->4-isomerase type 6 [K00070; EC 1.1.1.145, 5.3.3.1]
  Itpr1 (16438): inositol 1,4,5-trisphosphate receptor type 1 [K04958]
  Itpr2 (16439): inositol 1,4,5-trisphosphate receptor type 2 isoform 1 [K04959]
  Itpr3 (16440): inositol 1,4,5-trisphosphate receptor type 3 [K04960]
  Kcna4 (16492): potassium voltage-gated channel subfamily A member 4 [K04877]
  Kcnk2 (16526): potassium channel subfamily K member 2 isoform 1 [K04913]
  Kcnk3 (16527): potassium channel subfamily K member 3 [K04914]
  Ldlr (16835): low-density lipoprotein receptor isoform 1 precursor [K12473]
  Lef1 (16842): lymphoid enhancer-binding factor 1 isoform a [K04492]
  Mc2r (17200): adrenocorticotropic hormone receptor [K04200]
  Men1 (17283): menin isoform b [K14970]
  Pbx1 (18514): pre-B-cell leukemia transcription factor 1 isoform a [K09355]
  Pde8a (18584): high affinity cAMP-specific and IBMX-insensitive 3',5'-cyclic phosphodiesterase 8A [K18437; EC 3.1.4.53]
  Prkaca (18747): cAMP-dependent protein kinase catalytic subunit alpha isoform 1 [K04345; EC 2.7.11.11]
  Prkacb (18749): cAMP-dependent protein kinase catalytic subunit beta isoform 1 [K04345; EC 2.7.11.11]
  Plcb1 (18795): 1-phosphatidylinositol 4,5-bisphosphate phosphodiesterase beta-1 isoform 1 [K05858; EC 3.1.4.11]
  Plcb2 (18796): 1-phosphatidylinositol 4,5-bisphosphate phosphodiesterase beta-2 isoform a [K05858; EC 3.1.4.11]
  Plcb3 (18797): 1-phosphatidylinositol 4,5-bisphosphate phosphodiesterase beta-3 isoform a [K05858; EC 3.1.4.11]
  Plcb4 (18798): 1-phosphatidylinositol 4,5-bisphosphate phosphodiesterase beta-4 isoform a [K05858; EC 3.1.4.11]
  Pomc (18976): pro-opiomelanocortin preproprotein [K05228]
  Rasd1 (19416): dexamethasone-induced Ras-related protein 1 [K07843]
  Rb1 (19645): retinoblastoma-associated protein [K06618]
  Sp1 (20683): transcription factor Sp1 [K04684]
  Scarb1 (20778): scavenger receptor class B member 1 isoform 1 [K13885]
  Star (20845): steroidogenic acute regulatory protein, mitochondrial precursor [K16931]
  Creb3l2 (208647): cyclic AMP-responsive element-binding protein 3-like protein 2 [K09048]
  Creb3l3 (208677): cyclic AMP-responsive element-binding protein 3-like protein 3 [K09048]
  Wnt8a (20890): protein Wnt-8a precursor [K00714]
  Adcy2 (210044): adenylate cyclase type 2 [K08042; EC 4.6.1.1]
  Rbbp5 (213464): retinoblastoma-binding protein 5 isoform 1 [K14961]
  Tcf7 (21414): transcription factor 7 isoform 1 [K02620]
  Tcf7l1 (21415): transcription factor 7-like 1 isoform 1 [K04490]
  Tcf7l2 (21416): transcription factor 7-like 2 isoform 1 [K04491]
  Kmt2a (214162): histone-lysine N-methyltransferase 2A [K09186; EC 2.1.1.354]
  Rap1b (215449): ras-related protein Rap-1b [K07836]
  Wnt9a (216795): protein Wnt-9a precursor [K01064]
  Pde8b (218461): high affinity cAMP-specific and IBMX-insensitive 3',5'-cyclic phosphodiesterase 8B isoform 1 [K18437; EC 3.1.4.53]
  Wnt1 (22408): proto-oncogene Wnt-1 precursor [K03209]
  Wnt10a (22409): protein Wnt-10a precursor [K01357]
  Wnt10b (22410): protein Wnt-10b precursor [K01357]
  Wnt11 (22411): protein Wnt-11 isoform a precursor [K01384]
  Wnt9b (22412): protein Wnt-9b precursor [K01064]
  Adcy5 (224129): adenylate cyclase type 5 isoform 1 [K08045; EC 4.6.1.1]
  Wnt2 (22413): protein Wnt-2 precursor [K00182]
  Wnt2b (22414): protein Wnt-2b [K00182]
  Wnt3 (22415): proto-oncogene Wnt-3 precursor [K00312]
  Wnt3a (22416): protein Wnt-3a precursor [K00312]
  Wnt4 (22417): protein Wnt-4 precursor [K00408]
  Wnt5a (22418): protein Wnt-5a isoform 1 precursor [K00444]
  Wnt5b (22419): protein Wnt-5b precursor [K00444]
  Wnt6 (22420): protein Wnt-6 precursor [K00445]
  Wnt7a (22421): protein Wnt-7a isoform 1 precursor [K00572]
  Wnt7b (22422): protein Wnt-7b isoform 1 precursor [K00572]
  Wnt8b (22423): protein Wnt-8b precursor [K00714]
  Creb5 (231991): cyclic AMP-responsive element-binding protein 5 isoform 1 [K09047]
  Armc5 (233912): armadillo repeat-containing protein 5 precursor [K22499]
  Apc2 (23805): adenomatous polyposis coli protein 2 isoform 2 precursor [K02085]
  Ash2l (23808): set1/Ash2 histone methyltransferase complex subunit ASH2 isoform a [K14964]
  Cacna1i (239556): voltage-dependent T-type calcium channel subunit alpha-1I [K04856]
  Pde11a (241489): dual 3',5'-cyclic-AMP and -GMP phosphodiesterase 11A [K13298; EC 3.1.4.17, 3.1.4.35]
  E2f2 (242705): transcription factor E2F2 isoform 1 [K09389]
  Map2k1 (26395): dual specificity mitogen-activated protein kinase kinase 1 isoform 1 [K04368; EC 2.7.12.2]
  Map2k2 (26396): dual specificity mitogen-activated protein kinase kinase 2 isoform 1 [K04369; EC 2.7.12.2]
  Mapk1 (26413): mitogen-activated protein kinase 1 [K04371; EC 2.7.11.24]
  Mapk3 (26417): mitogen-activated protein kinase 3 [K04371; EC 2.7.11.24]
  Nr5a1 (26423): steroidogenic factor 1 [K08560]
  Creb3l1 (26427): cyclic AMP-responsive element-binding protein 3-like protein 1 [K09048]
  Nceh1 (320024): neutral cholesterol ester hydrolase 1 [K14349; EC 3.1.1.-]
  Kmt2d (381022): histone-lysine N-methyltransferase 2D [K09187; EC 2.1.1.354]
  Adcy1 (432530): adenylate cyclase type 1 [K08041; EC 4.6.1.1]
  Cacna1f (54652): voltage-dependent L-type calcium channel subunit alpha-1F [K04853]
  Gsk3b (56637): glycogen synthase kinase-3 beta isoform 1 [K03083; EC 2.7.11.26]
  Fzd2 (57265): frizzled-2 precursor [K02235]
  Cacna1h (58226): voltage-dependent T-type calcium channel subunit alpha-1H isoform 2 [K04855]
  Wdr5b (69544): WD repeat-containing protein 5B [K14963]
  Mrap (77037): melanocortin-2 receptor accessory protein [K22398]
  Creb3l4 (78284): cyclic AMP-responsive element-binding protein 3-like protein 4 isoform 1 [K09048]
  Usp8 (84092): ubiquitin carboxyl-terminal hydrolase 8 isoform 2 [K11839; EC 3.4.19.12]
  Wnt16 (93735): protein Wnt-16 precursor [K01558]
  Fzd10 (93897): frizzled-10 precursor [K02842]

Compounds on the reference map, across all species
AMP; Calcium cation; Cholesterol; Potassium cation; Progesterone; 3',5'-Cyclic AMP; Cortisol; 17alpha-Hydroxyprogesterone; D-myo-Inositol 1,4,5-trisphosphate; Pregnenolone; 17alpha-Hydroxypregnenolone; 11-Deoxycortisol; 2,3,7,8-Tetrachlorodibenzodioxin

This pathway is Cushing syndrome - Mus musculus (house mouse).
KEGG pathway mmu04934
Class: Human Diseases > Endocrine and metabolic disease

Cushing syndrome (CS) is a rare disorder resulting from prolonged exposure to excess glucocorticoids via exogenous and endogenous sources. The typical clinical features of CS are related to hypercortisolism and include accumulation of central fat, moon facies, neuromuscular weakness, osteoporosis or bone fractures, metabolic complications, and mood changes. Traditionally, endogenous CS is classified as adrenocorticotropic hormone (ACTH)-dependent (about 80%) or ACTH- independent (about 20%). Among ACTH-dependent forms, pituitary corticotroph adenoma (Cushing's disease) is most common. Most pituitary tumors are sporadic, resulting from monoclonal expansion of a single mutated cell. Recently recurrent activating somatic driver mutations in the ubiquitin-specific protease 8 gene (USP8) were identified in almost half of corticotroph adenoma. Germline mutations in MEN1 (encoding menin), AIP (encoding aryl-hydrocarbon receptor-interacting protein), PRKAR1A (encoding cAMP-dependent protein kinase type I alpha regulatory subunit) and CDKN1B (encoding cyclin-dependent kinase inhibitor 1B; also known as p27 Kip1) have been identified in familial forms of pituitary adenomas. However, the frequency of familial pituitary adenomas is less than 5% in patients with pituitary adenomas. Among ACTH-independent CS, adrenal adenoma is most common. Rare adrenal causes of CS include primary bilateral macronodular adrenal hyperplasia (BMAH) or primary pigmented nodular adrenocortical disease (PPNAD).

Related pathways
  Citrate cycle (TCA cycle); Steroid hormone biosynthesis; Calcium signaling pathway; cAMP signaling pathway; Cell cycle; Wnt signaling pathway; Cortisol synthesis and secretion; Aldosterone-regulated sodium reabsorption

References
  Lacroix A et al. Cushing's syndrome. Lancet 386:913-27 (2015) doi:10.1016/S0140-6736(14)61375-1
  Xiong Q and Ge W. Gene mutations in Cushing's disease. Biomed Rep 5:277-282 (2016) doi:10.3892/br.2016.729
  Fukuoka H and Takahashi Y. The role of genetic and epigenetic changes in pituitary tumorigenesis. Neurol Med Chir (Tokyo) 54 Suppl 3:943-57 (2014) doi:10.2176/nmc.suppl.2014-3
  Quereda V and Malumbres M. Cell cycle control of pituitary development and disease. J Mol Endocrinol 42:75-86 (2009) doi:10.1677/JME-08-0146
  Caimari F and Korbonits M. Novel Genetic Causes of Pituitary Adenomas. Clin Cancer Res 22:5030-5042 (2016) doi:10.1158/1078-0432.CCR-16-0452
  Lecoq AL et al. Genetic mutations in sporadic pituitary adenomas--what to screen for? Nat Rev Endocrinol 11:43-54 (2015) doi:10.1038/nrendo.2014.181
  Hannah-Shmouni F et al. Alterations of Phosphodiesterases in Adrenocortical Tumors. Front Endocrinol (Lausanne) 7:111 (2016) doi:10.3389/fendo.2016.00111
  Melmed S. Pathogenesis of pituitary tumors. Nat Rev Endocrinol 7:257-66 (2011) doi:10.1038/nrendo.2011.40
  Daly AF et al. Genetic, molecular and clinical features of familial isolated pituitary adenomas. Horm Res 71 Suppl 2:116-22 (2009) doi:10.1159/000192448
  Albani A et al. Genetics of Cushing's disease. Clin Endocrinol (Oxf) 88:3-12 (2018) doi:10.1111/cen.13457
  Duan K et al. Clinicopathological correlates of adrenal Cushing's syndrome. Postgrad Med J 91:331-42 (2015) doi:10.1136/postgradmedj-2014-202612rep
  Drougat L et al. Genetics of primary bilateral macronodular adrenal hyperplasia: a model for early diagnosis of Cushing's syndrome? Eur J Endocrinol 173:M121-31 (2015) doi:10.1530/EJE-15-0532
  Stratakis CA and Boikos SA. Genetics of adrenal tumors associated with Cushing's syndrome: a new classification for bilateral adrenocortical hyperplasias. Nat Clin Pract Endocrinol Metab 3:748-57 (2007) doi:10.1038/ncpendmet0648
  Refojo D and Holsboer F. CRH signaling. Molecular specificity for drug targeting in the CNS. Ann N Y Acad Sci 1179:106-19 (2009) doi:10.1111/j.1749-6632.2009.04983.x
  Kovalovsky D et al. Activation and induction of NUR77/NURR1 in corticotrophs by CRH/cAMP: involvement of calcium, protein kinase A, and MAPK pathways. Mol Endocrinol 16:1638-51 (2002) doi:10.1210/mend.16.7.0863
  Lacroix A et al. Cushing's syndrome variants secondary to aberrant hormone receptors. Trends Endocrinol Metab 15:375-82 (2004) doi:10.1016/j.tem.2004.08.007
  Reincke M et al. Mutations in the deubiquitinase gene USP8 cause Cushing's disease. Nat Genet 47:31-8 (2015) doi:10.1038/ng.3166
  Kaiser UB. Cushing's disease: towards precision medicine. Cell Res 25:649-50 (2015) doi:10.1038/cr.2015.53
  Uzilov AV et al. Identification of a novel RASD1 somatic mutation in a USP8-mutated corticotroph adenoma. Cold Spring Harb Mol Case Stud 3:a001602 (2017) doi:10.1101/mcs.a001602
  Huang C et al. USP8 mutation in Cushing's disease. Oncotarget 6:18240-1 (2015) doi:10.18632/oncotarget.4856
  Theodoropoulou M et al. Decoding the genetic basis of Cushing's disease: USP8 in the spotlight. Eur J Endocrinol 173:M73-83 (2015) doi:10.1530/EJE-15-0320
  Yu L et al. ARMC5 mutations in familial and sporadic primary bilateral macronodular adrenal hyperplasia. PLoS One 13:e0191602 (2018) doi:10.1371/journal.pone.0191602
  Wu X and Hua X. Menin, histone h3 methyltransferases, and regulation of cell proliferation: current knowledge and perspective. Curr Mol Med 8:805-15 (2008) doi:10.2174/156652408786733702
  Ozfirat Z and Korbonits M. AIP gene and familial isolated pituitary adenomas. Mol Cell Endocrinol 326:71-9 (2010) doi:10.1016/j.mce.2010.05.001
